L-proline degradation into L-glutamate in Nitrosospira lacus

Class: Amino-acid degradation. Proteins placed by automatic annotation (unreviewed entries).

Sub-pathway: L-glutamate from L-proline
Step 2 of 2: L-glutamate gamma-semialdehyde dehydrogenase (EC 1.2.1.88); proline dehydrogenase (EC 1.5.5.2). Genes: putA (EBAPG3_013725, A0A1W6SSH8)
  L-glutamate 5-semialdehyde + NAD(+) + H2O = L-glutamate + NADH + 2 H(+) [RHEA:30235]
  L-proline + a quinone = (S)-1-pyrroline-5-carboxylate + a quinol + H(+) [RHEA:23784]
